# Propanoate metabolism - Nostocales cyanobacterium HT-58-2
KEGG pathway ncn00640
Organism: Nostocales cyanobacterium HT-58-2 (Prokaryotes > Bacteria > Cyanobacteriota > unclassified Nostocales)
The steps and any description are KEGG's general ones. This genome's genes are matched to them by orthology.
Class: Metabolism > Carbohydrate metabolism

## Reactions
3-Oxopropanoate => Acetyl-CoA. 3-Oxopropanoate + CoA + NAD+ <=> Acetyl-CoA + CO2 + NADH + H+ (R00705, EC 1.2.1.18, 1.2.1.27). Catalysed by malonate-semialdehyde dehydrogenase (acetylating) / methylmalonate-semialdehyde dehydrogenase: BZZ01_03145.
3-Oxopropanoate => Acetyl-CoA. 3-Oxopropanoate + CoA + NADP+ <=> Acetyl-CoA + CO2 + NADPH + H+ (R00706, EC 1.2.1.18). Catalysed by malonate-semialdehyde dehydrogenase (acetylating) / methylmalonate-semialdehyde dehydrogenase: BZZ01_03145.
Oxaloacetate + Propanoyl-CoA <=> 2-Methylcitrate. 2-Methylcitrate + CoA <=> Propanoyl-CoA + Oxaloacetate + H2O (R00931, EC 2.3.3.5). Catalysed by 2-methylcitrate synthase: BZZ01_30580.
(Z)-But-2-ene-1,2,3-tricarboxylate <=> (2S,3R)-3-Hydroxybutane-1,2,3-tricarboxylate. (2S,3R)-3-Hydroxybutane-1,2,3-tricarboxylate <=> (Z)-But-2-ene-1,2,3-tricarboxylate + H2O (R04425, EC 4.2.1.99). Catalysed by aconitate hydratase 2 / 2-methylisocitrate dehydratase: BZZ01_08920.
(2S,3R)-3-Hydroxybutane-1,2,3-tricarboxylate <=> Succinate. (2S,3R)-3-Hydroxybutane-1,2,3-tricarboxylate <=> Pyruvate + Succinate (R00409, EC 4.1.3.30). Catalysed by isocitrate/methylisocitrate lyase: BZZ01_22745.
Propanoyl-CoA <=> Propionyladenylate. Propionyladenylate + CoA <=> AMP + Propanoyl-CoA (R00926, EC 6.2.1.1). Catalysed by acetyl-CoA synthetase: BZZ01_30875.
Propionyladenylate <=> Propanoate. ATP + Propanoate <=> Diphosphate + Propionyladenylate (R01354, EC 6.2.1.1). Catalysed by acetyl-CoA synthetase: BZZ01_30875.
Enzyme N6-(dihydrolipoyl)lysine => Enzyme N6-(lipoyl)lysine. Enzyme N6-(dihydrolipoyl)lysine + NAD+ <=> Enzyme N6-(lipoyl)lysine + NADH + H+ (R07618, EC 1.8.1.4). Catalysed by dihydrolipoyl dehydrogenase: BZZ01_08280.
Propanoate <=> Propanoyl phosphate. ATP + Propanoate <=> ADP + Propanoyl phosphate (R01353, EC 2.7.2.1). Catalysed by acetate kinase: BZZ01_01570.
beta-Alanine <=> 3-Oxopropanoate. beta-Alanine + 2-Oxoglutarate <=> 3-Oxopropanoate + L-Glutamate (R00908, EC 2.6.1.19). Catalysed by 4-aminobutyrate aminotransferase: BZZ01_23255.
Acetyl-CoA => Malonyl-CoA. ATP + Acetyl-CoA + HCO3- <=> ADP + Orthophosphate + Malonyl-CoA (R00742, EC 6.4.1.2). Catalysed by acetyl-CoA carboxylase, biotin carboxylase subunit: BZZ01_27395; acetyl-CoA carboxylase carboxyl transferase subunit alpha: BZZ01_14990; acetyl-CoA carboxylase carboxyl transferase subunit beta: BZZ01_26030; acetyl-CoA carboxylase biotin carboxyl carrier protein: BZZ01_26655.
(S)-Methylmalonate semialdehyde => Propanoyl-CoA. (S)-Methylmalonate semialdehyde + CoA + NAD+ <=> Propanoyl-CoA + CO2 + NADH + H+ (R00935, EC 1.2.1.27). Catalysed by malonate-semialdehyde dehydrogenase (acetylating) / methylmalonate-semialdehyde dehydrogenase: BZZ01_03145.
Succinate <=> Succinyl-CoA. ATP + Succinate + CoA <=> ADP + Orthophosphate + Succinyl-CoA (R00405, EC 6.2.1.5). Catalysed by succinyl-CoA synthetase alpha subunit: BZZ01_26070; succinyl-CoA synthetase beta subunit: BZZ01_26075.

## Compounds on the reference map, across all species
Acetyl-CoA; Succinate; Thiamin diphosphate; Malonyl-CoA; Succinyl-CoA; beta-Alanine; Propanoyl-CoA; 2-Oxobutanoate; Glycerone phosphate; Propanoate; (S)-Lactate; 3-Oxopropanoate; (S)-Lactaldehyde; Propanal; Acrylic acid; Methylglyoxal; Propane-1,2-diol; (S)-Methylmalonyl-CoA; Propynoate; Lactoyl-CoA; Propenoyl-CoA; 3-Hydroxypropanoate; (R)-Methylmalonyl-CoA; Methylmalonate; 2-Methylcitrate; beta-Alanyl-CoA; Propanoyl phosphate; (Z)-But-2-ene-1,2,3-tricarboxylate; (2S,3R)-3-Hydroxybutane-1,2,3-tricarboxylate; Hydroxyacetone; 3-Hydroxypropionyl-CoA; Propane-1-ol; Propionyladenylate; 2-Hydroxybutanoic acid; 3-Oxopropionyl-CoA; (S)-Methylmalonate semialdehyde; Enzyme N6-(lipoyl)lysine; Enzyme N6-(dihydrolipoyl)lysine; 2-(alpha-Hydroxypropyl)thiamine diphosphate; Enzyme N6-(S-propyldihydrolipoyl)lysine; 2-Methyl-trans-aconitate

## Related pathways
Glycolysis / Gluconeogenesis; Citrate cycle (TCA cycle); Glycine, serine and threonine metabolism; Cysteine and methionine metabolism; Valine, leucine and isoleucine degradation; beta-Alanine metabolism; Pyruvate metabolism; C5-Branched dibasic acid metabolism; Pantothenate and CoA biosynthesis
